RNA polymerase in Oxalobacter formigenes HC-1

Genome GCF_002127965.1 (Betaproteobacteria); 7 of 16 orthologous groups present.

- RpoA, DNA-directed RNA polymerase, alpha subunit/40 kD subunit (COG0202): BRW83_RS00245 (WP_005882634.1, 325 aa)
- RpoB, DNA-directed RNA polymerase, beta subunit/140 kD subunit (COG0085): BRW83_RS00410 (WP_005882575.1, 1368 aa)
- RpoC, DNA-directed RNA polymerase, beta' subunit/160 kD subunit (COG0086): BRW83_RS00405 (WP_005882577.1, 1411 aa)
- RpoD, DNA-directed RNA polymerase, sigma subunit (sigma70/sigma32) (COG0568): BRW83_RS00065 (WP_005882708.1, 299 aa), BRW83_RS04020 (WP_005881347.1, 819 aa)
- RpoE, DNA-directed RNA polymerase specialized sigma subunit, sigma24 family (COG1595): BRW83_RS10630 (WP_005879476.1, 200 aa), BRW83_RS11475 (WP_005879193.1, 188 aa)
- RpoN, DNA-directed RNA polymerase specialized sigma subunit, sigma54 homolog (COG1508): BRW83_RS03570 (WP_005881476.1, 490 aa)
- RpoZ, DNA-directed RNA polymerase, subunit K/omega (COG1758): BRW83_RS03335 (WP_005881554.1, 67 aa)
Not found in this genome: RpoE (COG3343), RpoEps (COG5503), RpoF (COG1460), FliA (COG1191), RPB5 (COG2012), RPB7 (COG1095), RPB9 (COG1594), RPB11 (COG1761), RPC10 (COG1996)
